Organism: Sequoiadendron giganteum
Source: MapMan bin assignment (PLAZA 5.0)

Systemic signalling (6):
SEGI_11580, SEGI_14389, SEGI_31621, SEGI_35620, SEGI_39679, SEGI_40744

Nitrate system (15):
SEGI_05269, SEGI_06401, SEGI_09186, SEGI_10055, SEGI_14503, SEGI_15031, SEGI_15492, SEGI_18047, SEGI_22039, SEGI_24156, SEGI_29244, SEGI_35903, SEGI_37967, SEGI_38947, SEGI_40813

Nitrate (2):
SEGI_07411, SEGI_39412

Ammonium (3):
SEGI_11791, SEGI_17472, SEGI_32643

Glutamate deamination (3):
SEGI_41245, SEGI_14715, SEGI_11676

Aspartate aminotransferase (1):
SEGI_04114

MapMan bin: Nutrient uptake > nitrogen assimilation
Identifier: 25.1
Parent bin: Nutrient uptake
Child terms with annotated genes: Nutrient uptake > nitrogen assimilation > systemic nitrogen signalling (6); Nutrient uptake > nitrogen assimilation > nitrate uptake system (15); Nutrient uptake > nitrogen assimilation > nitrate assimilation (2); Nutrient uptake > nitrogen assimilation > ammonium assimilation (3); Nutrient uptake > nitrogen assimilation > glutamate deamination (3); Nutrient uptake > nitrogen assimilation > aspartate aminotransferase (1)
